# Bacillus halotolerans PK3_4

Carbohydrate-active enzymes of this genome, by CAZy family (locus or protein name [GenBank protein]).
Taxonomy ID: 260554
Lineage: cellular organisms; Bacteria; Bacillati; Bacillota; Bacilli; Caryophanales; Bacillaceae; Bacillus; Bacillus subtilis group; Bacillus mojavensis subgroup
Glycoside Hydrolases (GH) in 46 proteins; GlycosylTransferases (GT) in 37 proteins; Polysaccharide Lyases (PL) in 6 proteins; Carbohydrate Esterases (CE) in 12 proteins; Auxiliary Activitys (AA) in 1 proteins; Carbohydrate-Binding Modules (CBM) in 22 proteins

GH1 (2): C2H92_18705 [UQZ48418.1]; C2H92_19890 [UQZ48615.1]
GH4 (4): C2H92_10525 [UQZ47078.1]; C2H92_15110 [UQZ47845.1]; C2H92_20570 [UQZ48729.1]; C2H92_21130 [UQZ48829.1]
GH5+CBM3 (1): C2H92_05645 [UQZ46225.1]
GH11 (1): C2H92_05320 [UQZ46173.1]
GH13 (4): C2H92_11125 [UQZ47164.1]; C2H92_20890 (TreC) [UQZ48787.1]; C2H92_12840 [UQZ47461.1]; C2H92_05070 [UQZ46137.1]
GH13+CBM26 (1): C2H92_18490 [UQZ48381.1]
GH16 (1): C2H92_05255 [UQZ46164.1]
GH18 (1): C2H92_12535 [UQZ47408.1]
GH23 (3): C2H92_01785 [UQZ48869.1]; C2H92_16400 [UQZ48056.1]; C2H92_06220 [UQZ46320.1]
GH26 (1): C2H92_19910 [UQZ48619.1]
GH30 (1): C2H92_05665 [UQZ46229.1]
GH32 (3): C2H92_05220 [UQZ46159.1]; C2H92_12795 [UQZ47454.1]; C2H92_14820 [UQZ47796.1]
GH32+CBM66 (1): C2H92_08900 [UQZ46785.1]
GH42 (2): C2H92_12600 [UQZ47420.1]; C2H92_20545 [UQZ48725.1]
GH43 (2): C2H92_15560 [UQZ47918.1]; C2H92_09830 [UQZ46950.1]
GH43+CBM6 (1): C2H92_05670 [UQZ46230.1]
GH43+CBM91 (1): C2H92_06010 [UQZ46286.1]
GH46 (1): C2H92_02140 [UQZ45626.1]
GH51 (1): C2H92_09660 [UQZ46922.1]
GH53 (1): C2H92_12595 [UQZ47419.1]
GH68 (1): C2H92_12790 [UQZ47453.1]
GH73 (2): C2H92_13440 [UQZ47566.1]; C2H92_11015 [UQZ47144.1]
GH105 (2): C2H92_10440 [UQZ47062.1]; C2H92_20500 [UQZ48717.1]
GH126 (1): C2H92_19170 [UQZ48498.1]
GH171 (1): C2H92_17700 [UQZ48254.1]
GHnc (2): C2H92_18030 [UQZ48303.1]; C2H92_02520 [UQZ45691.1]
GT1 (2): C2H92_19835 [UQZ48608.1]; C2H92_06355 [UQZ46345.1]
GT2 (13): C2H92_00075 [UQZ45284.1]; C2H92_19185 [UQZ48501.1]; C2H92_13335 [UQZ47549.1]; C2H92_06585 [UQZ46382.1]; C2H92_02895 [UQZ45758.1]; C2H92_12670 [UQZ47433.1]; C2H92_12680 [UQZ47435.1]; C2H92_02625 [UQZ45712.1]; C2H92_14750 [UQZ47784.1]; C2H92_20655 [UQZ48744.1]; C2H92_14790 [UQZ47791.1]; C2H92_17990 [UQZ48298.1]; C2H92_12695 [UQZ47438.1]
GT4 (6): C2H92_12690 [UQZ47437.1]; C2H92_07025 (BshA) [UQZ46457.1]; C2H92_12700 [UQZ47439.1]; C2H92_13330 [UQZ48978.1]; C2H92_08285 [UQZ46679.1]; C2H92_13355 [UQZ47552.1]
GT5 (1): C2H92_10810 [UQZ47128.1]
GT8 (1): C2H92_15020 [UQZ47829.1]
GT26 (1): C2H92_13425 [UQZ47563.1]
GT28 (2): C2H92_03885 (MurG) [UQZ45927.1]; C2H92_06735 [UQZ46408.1]
GT35 (1): C2H92_10805 [UQZ47127.1]
GT51 (3): C2H92_14475 [UQZ47740.1]; C2H92_06955 [UQZ46446.1]; C2H92_11245 [UQZ47182.1]
GT119 (3): C2H92_03880 [UQZ45926.1]; C2H92_14860 [UQZ47803.1]; C2H92_03700 [UQZ45899.1]
GT122 (1): C2H92_12685 [UQZ47436.1]
GTnc (3): C2H92_14720 [UQZ47778.1]; C2H92_20660 [UQZ48745.1]; C2H92_20650 [UQZ48743.1]
PL1 (1): C2H92_05935 [UQZ46275.1]
PL3 (1): C2H92_13050 [UQZ47499.1]
PL9 (1): C2H92_13910 [UQZ47640.1]
PL11 (2): C2H92_20525 [UQZ48722.1]; C2H92_20530 [UQZ48723.1]
PL26 (1): C2H92_20550 [UQZ48726.1]
CE4 (5): C2H92_17580 (PdaB) [UQZ48247.1]; C2H92_04635 [UQZ46064.1]; C2H92_02200 [UQZ45632.1]; C2H92_20975 (PdaA) [UQZ48803.1]; C2H92_00780 [UQZ45389.1]
CE7 (1): C2H92_18565 [UQZ48395.1]
CE9 (1): C2H92_13080 (NagA) [UQZ47505.1]
CE12 (3): C2H92_15390 [UQZ47892.1]; C2H92_20510 [UQZ48719.1]; C2H92_20540 [UQZ48724.1]
CE14 (1): C2H92_07030 (Bshb1) [UQZ46458.1]
CEnc (1): C2H92_05660 [UQZ46228.1]
AA10 (1): C2H92_06065 [UQZ48905.1]
CBM48+GH13 (1): C2H92_10825 [UQZ47131.1]
CBM50 (7): C2H92_03275 [UQZ48880.1]; C2H92_02385 [UQZ45664.1]; C2H92_09320 [UQZ46859.1]; C2H92_07305 [UQZ46508.1]; C2H92_09460 [UQZ46885.1]; C2H92_02585 [UQZ45704.1]; C2H92_02525 [UQZ45692.1]
CBM50+CBM50 (1): C2H92_06265 [UQZ46328.1]
CBM50+CBM50+CBM50 (1): C2H92_00655 [UQZ45367.1]
CBM50+CBM50+CBM50+CBM50 (1): C2H92_06350 [UQZ46344.1]
CBM50+CBM50+CBM50+CBM50+CBM50 (1): C2H92_00630 [UQZ45362.1]
CBM50+CBM50+GH18 (2): C2H92_19830 [UQZ48607.1]; C2H92_16755 [UQZ48112.1]
CBM63 (1): C2H92_05925 [UQZ46274.1]
CBM68+CBM48+GH13 (1): C2H92_10350 (PulA) [UQZ47045.1]